One subsystem of EMBL GEMs Legionella spiritensis Mt St Helens 9, a genome-scale metabolic model of Legionella spiritensis Mt St Helens 9: 6 reactions and 2 genes.
The model file names no subsystems; reactions are grouped by the subsystem or pathway that their identifiers have in BiGG, VMH, KEGG or MetaCyc, so a group may be only a fragment of its pathway.

1. Aldehyde dehydrogenase  propanal  NAD
   H2O + NAD+ + Propanal -> 2 H+ + NADH + Propionate (n-C3:0)  (cytosol)
   Genes: WP_058484300.1

2. Aldehyde dehydrogenase  aminoacetaldehyde  NAD
   H2O + NAD+ + Aminoacetaldehyde -> Glycine + H+ + NADH  (cytosol)
   Genes: WP_058484300.1

3. Aldehyde dehydrogenase  hexanal  NAD, EC 1.2.1.3, 1.2.1.36, 1.2.1.48
   H2O + NAD+ + Hexanal -> 2 H+ + Hexanoate (n-C6:0) + NADH  (cytosol)
   Genes: WP_058484300.1

4. FORAMD, EC 3.5.1.49
   H2O + Formamide -> Formate + Ammonium  (cytosol)

5. Inositol catabolic reactions  lumped
   ATP + 2-Inosose -> ADP + Dihydroxyacetone phosphate + 2 H+ + Malonate semialdehyde  (cytosol)

6. Methyl cis aconitase
   2-Methylcitrate <-> Methylisocitrate  (cytosol)
   Genes: WP_058484320.1

Subsystem: Carbohydrates and related molecules